Solute transport > channels > mechanosensitive ion channel (MSL)
Durio zibethinus, MapMan bin assignment (PLAZA 5.0)

Identifier: 24.3.5
Parent bin: Solute transport > channels

Genes assigned to this bin (15):
Duzib041G0751, Duzib093G1020, Duzib093G1370, Duzib132G1019, Duzib138G0130, Duzib150G0621, Duzib168G1288, Duzib168G1529, Duzib177G0094, Duzib187G1271, Duzib205G1884, Duzib213G0187, Duzib213G0596, Duzib264G1031, Duzib268G0445
